Organism: Paraburkholderia dioscoreae. Proteins placed by automatic annotation (unreviewed entries).

Sub-pathway: (S)-ureidoglycolate from allantoate (aminidohydrolase route)
Step 1 of 1: allantoicase (EC 3.5.3.4). Genes: alc (PDMSB3_3806, A0A5Q4Z2J4), alc (PDMSB3_2425, A0A5Q4ZDR4)
  allantoate + H2O = (S)-ureidoglycolate + urea [RHEA:11016]

Not placed at a step:
Member: ureidoglycolate lyase (EC 4.3.2.3). Genes: allA (PDMSB3_3805, A0A5Q4ZCX4), allA (PDMSB3_2424, A0A5Q4ZDY4)
  (S)-ureidoglycolate = urea + glyoxylate [RHEA:11304]

Pathway: (S)-allantoin degradation (nitrogen metabolism) in Paraburkholderia dioscoreae.
